N(7)-methylguanine-tRNA biosynthesis in Colletotrichum sidae

Class: tRNA modification. Proteins placed by automatic annotation (unreviewed entries).

Member: tRNA (guanine(46)-N(7))-methyltransferase (EC 2.1.1.33). Genes: TRM8 (C8034_v003860, A0A4R8S5N7)
  guanosine(46) in tRNA + S-adenosyl-L-methionine = N(7)-methylguanosine(46) in tRNA + S-adenosyl-L-homocysteine [RHEA:42708]
Other members. Genes: trm82 (C8034_v007844, A0A4V3I1R5)
